MapMan bin: Protein modification > methylation > glutamate O-carboxy-methyltransferase
Species: Carica papaya
Database: MapMan bin assignment (PLAZA 5.0)
Identifier: 18.10.1
Parent bin: Protein modification > methylation

Genes assigned to this bin (1):
- Cpa.g.c30701.2
